Entner-Doudoroff pathway in Allosphingorhabdus lutea

Class: Carbohydrate metabolism. Proteins placed by automatic annotation (unreviewed entries).

Member: phosphogluconate dehydratase (EC 4.2.1.12). Genes: edd (LPB140_05515, A0A1L3JB27)
  6-phospho-D-gluconate = 2-dehydro-3-deoxy-6-phospho-D-gluconate + H2O [RHEA:17277]
